PpGpp biosynthesis in Acinetobacter ursingii ANC 3649

Class: Purine metabolism. Proteins placed by automatic annotation (unreviewed entries).

Sub-pathway: ppGpp from GDP
Step 1 of 1: guanosine-3',5'-bis(diphosphate) 3'-diphosphatase (EC 3.1.7.2). Genes: F942_00719 (N9C4X7)
  guanosine 3',5'-bis(diphosphate) + H2O = GDP + diphosphate + H(+) [RHEA:14253]
